Path2Models BMID000000140771: Isoquinoline alkaloid biosynthesis
Organism: Acinetobacter sp. (strain ADP1)
2 reactions and 4 genes.
The model assigns no subsystems; reactions are grouped by the KEGG pathway of their KEGG reaction, so a group may be only a fragment of its pathway. Arrows are two-way because the pipeline did not curate directions.

reaction | equation | compartment | EC | gene rule | PMID
MNXR32524_i: L-tyrosine:2-oxoglutarate aminotransferase | 2-oxoglutarate + L-tyrosine zwitterion <=> 3-(4-hydroxyphenyl)pyruvate + L-glutamate | intracellular | 2.6.1.1, 2.6.1.5, 2.6.1.57, 2.6.1.9 | ACIAD_RS11695 or hisC or ACIAD_RS00525 or MetaCyc_GJVV_110_MONOMER | -
MNXR14134_i: L-Tyrosine:oxygen oxidoreductase (deaminating) | H(+) + H2O + dioxygen + L-tyrosine zwitterion <=> H(+) + NH4(+) + 3-(4-hydroxyphenyl)pyruvate + hydrogen peroxide | intracellular | 1.4.3.2 | ACIAD_RS00525 or hisC or ACIAD_RS11695 | -

Genes: ACIAD_RS11695, hisC, ACIAD_RS00525, MetaCyc_GJVV_110_MONOMER